# Citrate cycle (TCA cycle) - Brucella melitensis bv. 1 16M
KEGG pathway bmel00020
Organism: Brucella melitensis bv. 1 16M (Prokaryotes > Bacteria > Alphaproteobacteria > Brucella)
The steps and any description are KEGG's general ones. This genome's genes are matched to them by orthology.
Class: Metabolism > Carbohydrate metabolism

Citrate cycle (TCA cycle, Krebs cycle) (module M00009, complete in this genome)
Step 1: Acetyl-CoA + Oxaloacetate <=> Citrate. Citrate + CoA <=> Acetyl-CoA + H2O + Oxaloacetate (R00351, EC 2.3.3.1). Catalysed by citrate synthase: gltA (DK63_584).
Step 2: Citrate <=> Isocitrate. Citrate <=> cis-Aconitate + H2O (R01325, EC 4.2.1.3). Catalysed by aconitate hydratase: acnA (DK63_1635). Then: Isocitrate <=> cis-Aconitate + H2O (R01900, EC 4.2.1.3). Catalysed by aconitate hydratase: acnA. Alternatively: Citrate <=> Isocitrate (R01324, EC 4.2.1.3). Catalysed by aconitate hydratase: acnA.
Step 3: Isocitrate => 2-Oxoglutarate. Isocitrate + NADP+ <=> Oxalosuccinate + NADPH + H+ (R01899, EC 1.1.1.42). Catalysed by isocitrate dehydrogenase: DK63_632. Then: Oxalosuccinate <=> 2-Oxoglutarate + CO2 (R00268, EC 1.1.1.42). Catalysed by isocitrate dehydrogenase: DK63_632. Alternatively: Isocitrate + NADP+ <=> 2-Oxoglutarate + CO2 + NADPH + H+ (R00267, EC 1.1.1.42). Catalysed by isocitrate dehydrogenase: DK63_632.
Step 4: 2-Oxoglutarate + Enzyme N6-(lipoyl)lysine => [Dihydrolipoyllysine-residue succinyltransferase] S-succinyldihydrolipoyllysine. 2-Oxoglutarate + Thiamin diphosphate <=> 3-Carboxy-1-hydroxypropyl-ThPP + CO2 (R00621, EC 1.2.4.2). Catalysed by 2-oxoglutarate dehydrogenase E1 component: sucA (DK63_1295). Then: 3-Carboxy-1-hydroxypropyl-ThPP + Enzyme N6-(lipoyl)lysine <=> [Dihydrolipoyllysine-residue succinyltransferase] S-succinyldihydrolipoyllysine + Thiamin diphosphate (R03316, EC 1.2.4.2). Catalysed by 2-oxoglutarate dehydrogenase E1 component: sucA. Alternatively: 2-Oxoglutarate + Enzyme N6-(lipoyl)lysine <=> [Dihydrolipoyllysine-residue succinyltransferase] S-succinyldihydrolipoyllysine + CO2 (R01700, EC 1.2.4.2). Catalysed by 2-oxoglutarate dehydrogenase E1 component: sucA.
Step 5: [Dihydrolipoyllysine-residue succinyltransferase] S-succinyldihydrolipoyllysine <=> Succinyl-CoA + Enzyme N6-(dihydrolipoyl)lysine. Succinyl-CoA + Enzyme N6-(dihydrolipoyl)lysine <=> CoA + [Dihydrolipoyllysine-residue succinyltransferase] S-succinyldihydrolipoyllysine (R02570, EC 2.3.1.61). Catalysed by 2-oxoglutarate dehydrogenase E2 component (dihydrolipoamide succinyltransferase): sucB (DK63_1294).
Step 6: Enzyme N6-(dihydrolipoyl)lysine <=> Enzyme N6-(lipoyl)lysine. Enzyme N6-(dihydrolipoyl)lysine + NAD+ <=> Enzyme N6-(lipoyl)lysine + NADH + H+ (R07618, EC 1.8.1.4). Catalysed by dihydrolipoyl dehydrogenase: lpdA (DK63_563), lpdA (DK63_1290), lpdV (DK63_2501).
Step 7: Succinyl-CoA <=> Succinate. ATP + Succinate + CoA <=> ADP + Orthophosphate + Succinyl-CoA (R00405, EC 6.2.1.5). Catalysed by succinyl-CoA synthetase alpha subunit: sucD (DK63_1296); succinyl-CoA synthetase beta subunit: sucC (DK63_1297). Alternatively: Succinyl-CoA + Acetate <=> Acetyl-CoA + Succinate (R10343, EC 2.8.3.18). Catalysed by succinyl-CoA:acetate CoA-transferase: DK63_494.
Step 8: Succinate <=> Fumarate. Quinone + Succinate <=> Hydroquinone + Fumarate (R02164, EC 1.3.5.1). Catalysed by succinate dehydrogenase flavoprotein subunit: sdhA (DK63_1274); succinate dehydrogenase iron-sulfur subunit: DK63_1273; succinate dehydrogenase cytochrome b subunit: sdhC (DK63_1276); succinate dehydrogenase membrane anchor subunit: sdhD (DK63_1275).
Step 9: Fumarate <=> (S)-Malate. (S)-Malate <=> Fumarate + H2O (R01082, EC 4.2.1.2). Catalysed by fumarate hydratase, class I: DK63_399; fumarate hydratase, class II: fumC (DK63_2207).
Step 10: (S)-Malate <=> Oxaloacetate. (S)-Malate + NAD+ <=> Oxaloacetate + NADH + H+ (R00342, EC 1.1.1.37). Catalysed by malate dehydrogenase: mdh (DK63_1298).

Pyruvate oxidation, pyruvate => acetyl-CoA (module M00307, complete in this genome)
Step 1: Pyruvate + Thiamin diphosphate => 2-(alpha-Hydroxyethyl)thiamine diphosphate. Pyruvate + Thiamin diphosphate <=> 2-(alpha-Hydroxyethyl)thiamine diphosphate + CO2 (R00014, EC 1.2.4.1). Catalysed by pyruvate dehydrogenase E1 component subunit alpha: pdhA (DK63_566); pyruvate dehydrogenase E1 component subunit beta: DK63_565.
Step 2: 2-(alpha-Hydroxyethyl)thiamine diphosphate + Enzyme N6-(lipoyl)lysine <=> [Dihydrolipoyllysine-residue acetyltransferase] S-acetyldihydrolipoyllysine + Thiamin diphosphate (R03270, EC 1.2.4.1). Catalysed by pyruvate dehydrogenase E1 component subunit alpha: pdhA; pyruvate dehydrogenase E1 component subunit beta: DK63_565.
Step 3: [Dihydrolipoyllysine-residue acetyltransferase] S-acetyldihydrolipoyllysine <=> Acetyl-CoA + Enzyme N6-(dihydrolipoyl)lysine. Acetyl-CoA + Enzyme N6-(dihydrolipoyl)lysine <=> CoA + [Dihydrolipoyllysine-residue acetyltransferase] S-acetyldihydrolipoyllysine (R02569, EC 2.3.1.12). Catalysed by pyruvate dehydrogenase E2 component (dihydrolipoyllysine-residue acetyltransferase): DK63_3186, DK63_564.
Alternative to steps 1-3: Pyruvate => Acetyl-CoA. Pyruvate + CoA + NAD+ <=> Acetyl-CoA + CO2 + NADH + H+ (R00209, EC 1.2.1.104). Catalysed by pyruvate dehydrogenase E1 component subunit alpha: pdhA; pyruvate dehydrogenase E1 component subunit beta: DK63_565; dihydrolipoyl dehydrogenase: lpdA, lpdV; pyruvate dehydrogenase E2 component (dihydrolipoyllysine-residue acetyltransferase): DK63_3186, DK63_564.
Step 4: Enzyme N6-(dihydrolipoyl)lysine <=> Enzyme N6-(lipoyl)lysine. Reaction R07618 (lpdA, lpdV), as in step 6 of module M00009.

Further reactions
Oxaloacetate => Phosphoenolpyruvate. ATP + Oxaloacetate <=> ADP + Phosphoenolpyruvate + CO2 (R00341, EC 4.1.1.49). Catalysed by phosphoenolpyruvate carboxykinase (ATP): pckA (DK63_1457).
Pyruvate => Oxaloacetate. ATP + Pyruvate + HCO3- <=> ADP + Orthophosphate + Oxaloacetate (R00344, EC 6.4.1.1). Catalysed by pyruvate carboxylase: pyc (DK63_1166).

Modules complete in this genome
Citrate cycle, first carbon oxidation, oxaloacetate => 2-oxoglutarate (M00010)
Citrate cycle, second carbon oxidation, 2-oxoglutarate => oxaloacetate (M00011)
Gluconeogenesis, oxaloacetate => fructose-6P (M00003)
Citrate cycle (TCA cycle, Krebs cycle) (M00009)
Pyruvate oxidation, pyruvate => acetyl-CoA (M00307)
